Pathway: RNA degradation - Microbacterium lushaniae
KEGG pathway mlz03018
Organism: Microbacterium lushaniae (Prokaryotes > Bacteria > Actinomycetota > Microbacterium)
The steps and any description are KEGG's general ones. This genome's genes are matched to them by orthology.
Class: Genetic Information Processing > Folding, sorting and degradation

[Genes]
  F6J85_09470: Rne/Rng family ribonuclease [K08300; EC 3.1.26.12]
  F6J85_11510: phosphopyruvate hydratase [K01689; EC 4.2.1.11]
  F6J85_05800: polyribonucleotide nucleotidyltransferase [K00962; EC 2.7.7.8]
  recQ (F6J85_00850): DNA helicase RecQ [K03654; EC 5.6.2.4]
  F6J85_15245: ATP-dependent DNA helicase RecQ [K03654; EC 5.6.2.4]
  F6J85_05375: transcription termination factor Rho [K03628]
  F6J85_05865: ribonuclease J [K12574; EC 3.1.-.-]
  dnaK (F6J85_17050): molecular chaperone DnaK [K04043]
  groL (F6J85_12455): chaperonin GroEL [K04077; EC 5.6.1.7]
  F6J85_12645: RNA degradosome polyphosphate kinase [K00937; EC 2.7.4.1]
